Protein modification > targeting peptide maturation > endomembrane system > SPC endoplasmic signal peptidase complex > component SPCs3
Micromonas commoda, MapMan bin assignment (PLAZA 5.0)

Identifier: 18.11.1.1.4
Parent bin: Protein modification > targeting peptide maturation > endomembrane system > SPC endoplasmic signal peptidase complex

Genes assigned to this bin (1):
- MCO16G167
